Organism: Oryza sativa japonica Nipponbare
Source: RiceCyc 3.0 (computationally predicted pathway/genome database)

Reactions in order:
1. cytidine + GTP => CMP + GDP (EC 2.7.1.-)
   no enzyme is linked to this step in the database
2. ATP + CMP => ADP + CDP (EC 2.7.4.14)
   no enzyme is linked to this step in the database
3. CDP + ATP => CTP + ADP (EC 2.7.4.6)
   enzyme: retrotransposon protein, putative, unclassified, encoded by LOC_Os09g04980.1 (LOC_OS09G04980.1), LOC_Os10g22130.1 (LOC_OS10G22130.1)
   enzyme: nucleoside diphosphate kinase, putative, expressed, encoded by LOC_Os02g35700.1 (LOC_OS02G35700.1)
4. H2O + cytidine => ammonia + uridine (EC 3.5.4.5)
   enzyme: cytidine deaminase, encoded by LOC_Os06g40910.1 (LOC_OS06G40910.1), LOC_Os01g51540.1 (LOC_OS01G51540.1)
5. phosphate + uridine => ribose-1-phosphate + uracil (EC 2.4.2.3)
   no enzyme is linked to this step in the database
6. H2O + cytosine => ammonia + uracil (EC 3.5.4.1)
   no enzyme is linked to this step in the database
7. 5-phosphoribosyl 1-pyrophosphate + uracil => diphosphate + UMP (EC 2.4.2.9)
   enzyme: uracil phosphoribosyltransferase, encoded by LOC_Os05g38170.1 (LOC_OS05G38170.1), LOC_Os11g16370.1 (LOC_OS11G16370.1), LOC_Os02g17320.1 (LOC_OS02G17320.1)
   follows step 5
8. uridine + GTP => UMP + GDP (EC 2.7.1.48)
   enzyme: uridine kinase, encoded by LOC_Os01g25880.1 (LOC_OS01G25880.1), LOC_Os04g21110.1 (LOC_OS04G21110.1), LOC_Os01g72800.1 (LOC_OS01G72800.1), LOC_Os04g50880.1 (LOC_OS04G50880.1), LOC_Os02g17320.1 (LOC_OS02G17320.1), LOC_Os02g47020.1 (LOC_OS02G47020.1), LOC_Os02g47860.1 (LOC_OS02G47860.1), LOC_Os11g16370.1 (LOC_OS11G16370.1)
   enzyme: NB-ARC domain containing protein, expressed, encoded by LOC_Os09g14410.1 (LOC_OS09G14410.1)
   enzyme: uracil phosphoribosyltransferase, encoded by LOC_Os09g32820.1 (LOC_OS09G32820.1), LOC_Os08g41790.1 (LOC_OS08G41790.1)
   enzyme: expressed protein, encoded by LOC_Os09g39870.1 (LOC_OS09G39870.1)
   enzyme: thymidylate kinase, encoded by LOC_Os07g43170.1 (LOC_OS07G43170.1)
   enzyme: disease resistance RPP13-like protein 3, putative, expressed, encoded by LOC_Os06g33360.1 (LOC_OS06G33360.1)
   enzyme: ATPase, coupled to transmembrane movement of substances, putative, expressed, encoded by LOC_Os06g51460.1 (LOC_OS06G51460.1), LOC_Os11g07600.1 (LOC_OS11G07600.1)
   enzyme: multidrug resistance protein 17, putative, expressed, encoded by LOC_Os05g04610.1 (LOC_OS05G04610.1)
   enzyme: protein Kinase C630.09c, putative, expressed, encoded by LOC_Os01g48990.1 (LOC_OS01G48990.1)
   enzyme: retrotransposon protein, putative, Ty3-gypsy subclass, encoded by LOC_Os04g02460.1 (LOC_OS04G02460.1)
   enzyme: multidrug resistance protein 13, putative, expressed, encoded by LOC_Os04g40570.1 (LOC_OS04G40570.1)
   enzyme: disease resistance protein RFL1, putative, expressed, encoded by LOC_Os03g10910.1 (LOC_OS03G10910.1)
   enzyme: ATP-dependent transporter ycf16, putative, expressed, encoded by LOC_Os03g21490.1 (LOC_OS03G21490.1)
   enzyme: multidrug resistance protein 4, putative, expressed, encoded by LOC_Os02g21750.1 (LOC_OS02G21750.1)
   enzyme: multidrug resistance protein 2, putative, expressed, encoded by LOC_Os02g46680.1 (LOC_OS02G46680.1)
   enzyme: ATP-binding cassette sub-family B member 8, mitochondrial precursor, putative, expressed, encoded by LOC_Os01g68330.1 (LOC_OS01G68330.1)
   enzyme: ATP binding protein, putative, expressed, encoded by LOC_Os12g40880.1 (LOC_OS12G40880.1)
   enzyme: resistance protein, putative, expressed, encoded by LOC_Os11g11920.1 (LOC_OS11G11920.1)
   enzyme: ABC transporter-like protein, putative, expressed, encoded by LOC_Os11g22350.1 (LOC_OS11G22350.1)
   enzyme: retrotransposon protein, putative, unclassified, encoded by LOC_Os11g29014.1 (LOC_OS11G29014.1)
   enzyme: RGH2A, putative, expressed, encoded by LOC_Os10g22484.1 (LOC_OS10G22484.1)
   follows step 4

Genes (40): LOC_Os09g04980.1, LOC_Os02g35700.1, LOC_Os10g22130.1, LOC_Os06g40910.1, LOC_Os01g51540.1, LOC_Os05g38170.1, LOC_Os11g16370.1, LOC_Os02g17320.1, LOC_Os01g25880.1, LOC_Os09g14410.1, LOC_Os09g32820.1, LOC_Os09g39870.1, LOC_Os08g41790.1, LOC_Os07g43170.1, LOC_Os06g33360.1, LOC_Os06g51460.1, LOC_Os05g04610.1, LOC_Os01g48990.1, LOC_Os04g02460.1, LOC_Os04g21110.1, LOC_Os01g72800.1, LOC_Os04g40570.1, LOC_Os04g50880.1, LOC_Os03g10910.1, LOC_Os03g21490.1, LOC_Os02g21750.1, LOC_Os02g46680.1, LOC_Os02g47020.1, LOC_Os02g47860.1, LOC_Os01g68330.1, LOC_Os12g40880.1, LOC_Os11g07600.1, LOC_Os11g11920.1, LOC_Os11g22350.1, LOC_Os11g29014.1, LOC_Os10g22484.1, LOC_Os12g36194.1, LOC_Os10g41410.1, LOC_Os07g30970.1, LOC_Os05g51700.1

Pathway name: salvage pathways of pyrimidine ribonucleotides

Identifier: PWY0-163
Synonyms: pyrimidine ribonucleotide/ribonucleoside metabolism
Pathway class: Pyrimidine Nucleotide Biosynthesis
Linked pathways: UMP -> de novo biosynthesis of pyrimidine ribonucleotides
Expected taxonomic range: Eukaryota; Bacteria; Archaea
Evidence: computational
